MapMan bin: Protein modification > phosphorylation > TKL protein kinase superfamily > MLK protein kinase families
Species: Davidia involucrata
Database: MapMan bin assignment (PLAZA 5.0)
Identifier: 18.4.1.31
Parent bin: Protein modification > phosphorylation > TKL protein kinase superfamily
Child terms with annotated genes: Protein modification > phosphorylation > TKL protein kinase superfamily > MLK protein kinase families > protein kinase (MLK-I) (1); Protein modification > phosphorylation > TKL protein kinase superfamily > MLK protein kinase families > protein kinase (MLK-II) (3); Protein modification > phosphorylation > TKL protein kinase superfamily > MLK protein kinase families > protein kinase (MLK-PP2C) (1)

Protein modification > phosphorylation > TKL protein kinase superfamily > MLK protein kinase families > protein kinase (MLK-I) (1):
Dinv32558

Protein modification > phosphorylation > TKL protein kinase superfamily > MLK protein kinase families > protein kinase (MLK-II) (3):
Dinv08634 Dinv18210 Dinv30612

Protein modification > phosphorylation > TKL protein kinase superfamily > MLK protein kinase families > protein kinase (MLK-PP2C) (1):
Dinv30090
